S-adenosyl-L-methionine cycle II

Organism: Pseudomonas fluorescens SBW25
Source: PFLU216595Cyc 22.5 (computationally predicted pathway/genome database)

Steps:
1. ATP + L-methionine + H2O => S-adenosyl-L-methionine + phosphate + diphosphate (EC 2.5.1.6; S-ADENMETSYN-RXN)
   enzyme: S-adenosylmethionine synthase, encoded by PFLU_RS28105
   follows step 4
2. S-adenosyl-L-methionine + a demethylated methyl donor => S-adenosyl-L-homocysteine + a methylated methyl donor + H+ (EC 2.1.1; RXN-7605)
   no enzyme is linked to this step in the database
3. S-adenosyl-L-homocysteine + H2O => L-homocysteine + adenosine (EC 3.3.1.1; ADENOSYLHOMOCYSTEINASE-RXN)
   enzyme: adenosylhomocysteinase, encoded by PFLU_RS28160
4. 5-methyltetrahydropteroyl tri-L-glutamate + L-homocysteine => tetrahydropteroyl tri-L-glutamate + L-methionine (EC 2.1.1.14; HOMOCYSMET-RXN)
   enzyme: 5-methyltetrahydropteroyltriglutamate-- homocysteine S-methyltransferase, encoded by PFLU_RS17405
   enzyme: methionine synthase, encoded by PFLU_RS13000

Genes (4): PFLU_RS28105, PFLU_RS28160, PFLU_RS17405, PFLU_RS13000

Identifier: PWY-5041
Synonyms: activated methyl cycle; SAM cycle
Pathway class: S-adenosyl-L-methionine cycle
Evidence: computational
